Organism: Carpinus fangiana
Source: MapMan bin assignment (PLAZA 5.0)

Genes assigned to this bin (1):
- Cfa000278

MapMan bin: Carbohydrate metabolism > gluconeogenesis > pyruvate orthophosphate dikinase activity > regulatory pyruvate orthophosphate dikinase kinase
Identifier: 3.10.2.2
Parent bin: Carbohydrate metabolism > gluconeogenesis > pyruvate orthophosphate dikinase activity
